NAD metabolism in Lactobacillus pentosus KCA1
Subsystem of AGORA2 Lactobacillus pentosus KCA1, a genome-scale metabolic model of Lactobacillus pentosus KCA1, version 2.01. It holds 9 reactions and 9 genes.
Reactions are grouped by the subsystem they have in other AGORA2 strains.

- ATP + NAD+ → ADP + H+ + NADP+ in the cytoplasm. NAD Kinase (EC 2.7.1.23), encoded by g.24585.CDS.1152. Rhea 18632; KEGG R00104; MetaNetX MNXR101882.
- dTTP + NAD+ → dTDP + H+ + NADP+ in the cytoplasm. NAD kinase (dTTP) (EC 2.7.1.23), encoded by g.24585.CDS.1152. MetaNetX MNXR94325.
- ATP + H+ + NMN → NAD+ + Diphosphate in the cytoplasm. nicotinamide-nucleotide adenylyltransferase (EC 2.7.7.1, 2.7.7.18), encoded by g.24585.CDS.115. Rhea 21363; KEGG R00137; MetaNetX MNXR95841.
- ADP + H+ + NMN → ATP + N-Ribosylnicotinamide in the cytoplasm. NMN phosphatase (EC 3.1.3.2), encoded by g.24585.CDS.1073 or g.24585.CDS.292. MetaNetX MNXR4644.
- H2O + Nicotinamide → Nicotinate + Ammonium in the cytoplasm. nicotinamidase (EC 3.5.1.19), encoded by g.24585.CDS.2750. MetaNetX MNXR83458.
- H+ + Nicotinate + 5-Phospho-alpha-D-ribose 1-diphosphate → Nicotinate D-ribonucleotide + Diphosphate in the cytoplasm. NAPRTase (EC 2.4.2.11), encoded by g.24585.CDS.2771 or g.24585.CDS.105. MetaNetX MNXR101910.
- ATP + H+ + Nicotinate D-ribonucleotide → Deamino-NAD+ + Diphosphate in the cytoplasm. Nicotinate-Nucleotide Adenylyltransferase (EC 2.7.7.1, 2.7.7.18), encoded by 1136177.4.918.peg. Rhea 22863; KEGG R03005; MetaNetX MNXR101978.
- ATP + Deamino-NAD+ + Ammonium → AMP + H+ + NAD+ + Diphosphate in the cytoplasm. NAD synthase (nh3) (EC 6.3.1.5, 6.3.5.1), encoded by 1136177.4.67.peg. Rhea 21191; KEGG R00189; MetaNetX MNXR101897.
- 5,6-Dimethylbenzimidazole + Nicotinate D-ribonucleotide → N1-(5-Phospho-alpha-D-ribosyl)-5,6-dimethylbenzimidazole + H+ + Nicotinate in the cytoplasm. Nicotinate-nucleotide dimethylbenzimidazole phosphoribosyltransferase (EC 2.4.2.21), no gene assigned. MetaNetX MNXR3837.

Genes: g.24585.CDS.1152, 1136177.4.67.peg, g.24585.CDS.2771, g.24585.CDS.105, g.24585.CDS.115, g.24585.CDS.1073, g.24585.CDS.292, g.24585.CDS.2750, 1136177.4.918.peg